DTTP biosynthesis in Helicobacter canadensis MIT 98-5491

Class: Pyrimidine metabolism. Proteins placed by automatic annotation (unreviewed entries).

Member: thymidylate synthase (FAD) (EC 2.1.1.148). Genes: thyX (HCAN_1556, C5ZYP1)
  dUMP + (6R)-5,10-methylene-5,6,7,8-tetrahydrofolate + NADPH + H(+) = dTMP + (6S)-5,6,7,8-tetrahydrofolate + NADP(+) [RHEA:29043]
